A KEGG organism pathway
Organism: Streptomyces chromofuscus (Prokaryotes > Bacteria > Actinomycetota > Streptomyces)
Derived from the reference map by orthology, which does not show that the pathway is active here.
Only part of this genome's gene assignments is listed here.

Reactions:
- Dolichyl phosphate D-mannose + [Protein]-L-serine => (Man)1 (Ser/Thr)1. Dolichyl phosphate D-mannose + [Protein]-L-serine <=> Dolichyl phosphate + G13027 (R07620, EC 2.4.1.109). Catalysed by dolichyl-phosphate-mannose-protein mannosyltransferase: IPT68_15320.

This pathway is Mannose type O-glycan biosynthesis - Streptomyces chromofuscus.
KEGG pathway schf00515
Class: Metabolism > Glycan biosynthesis and metabolism

Biosynthesis of mammalian O-mannosyl glycans is initiated by the transfer of mannose from mannose-P-Dol to serine or threonine residue, followed by extensions with N-acetylglucosamine (GlcNAc) and galactose (Gal) to generate core M1, M2 and M3 glycans. Core M1 and M2 glycans can then be further attached by fucose residues, sialic acid terminals and sulfatded glucuroinc acid terminals. Core M3 glycan is involved in the synthesis of alpha-dystroglycan, a heavily glycosylated protein found in muscle and brain tissues. Core M3 glycan contains a tandem repeat of ribitol 5-phosphate (Rbo5P) and -alpha3-GlcA-beta3-Xyl- repeating structures. Defects of genes encoding core glycans and modified core M3 glycans are associated with various congenital diseases, such as muscular dystrophies caused by reduced O-mannosylation of alpha-dystroglycan in skeletal muscles.
